GMP biosynthesis in Zosterops lateralis melanops

Class: Purine metabolism. Proteins placed by automatic annotation (unreviewed entries).

Sub-pathway: GMP from XMP (L-Gln route)
Step 1 of 1: GMP synthase (glutamine-hydrolyzing) (EC 6.3.5.2). Genes: ENSZLMG00000004205.1 (A0A8D2NWS2)
  XMP + L-glutamine + ATP + H2O = GMP + L-glutamate + AMP + diphosphate + 2 H(+) [RHEA:11680]
